A KEGG organism pathway
Organism: Apteryx rowi (Okarito brown kiwi) (Eukaryotes > Animals > Birds > Palaeognathae)
Projected from a reference pathway through KEGG orthologs, so not all of it need apply to this organism.

Interactions and regulation (reference wiring, genes placed by orthology)
* GNRH1 activates 112970113 [GNRHR]/112975541 [GNRHR]/112963564 [GNRHR].
* 112970113 [GNRHR]/112975541 [GNRHR]/112963564 [GNRHR] activates 112961020 [GNAS] and GNA11/112965399 [GNAQ].
* 112961020 [GNAS] activates ADCY1 group (ADCY1, ADCY2, ADCY3, ADCY5, ADCY6, ADCY7, ADCY8, ADCY9).
* ADCY1 group is linked to PRKACB/112966442 [PKA] via 3',5'-Cyclic AMP.
* PRKACB/112966442 [PKA] activates ATF4 by phosphorylation.
* GNA11/112965399 [GNAQ] activates PLCB2/PLCB1/PLCB4.
* PLCB2/PLCB1/PLCB4 is linked to ITPR1/ITPR2/ITPR3 via D-myo-Inositol 1,4,5-trisphosphate.
* PLCB2/PLCB1/PLCB4 is linked to PRKCA/PRKCB/PRKCD via Diacylglycerol.
* ITPR1/ITPR2/ITPR3 is linked to CALM1/CALM2/CALML4 via Calcium cation.
* CALM1/CALM2/CALML4 activates CAMK2A/CAMK2G/CAMK2D.
* PRKCA/PRKCB/PRKCD acts indirectly on MAP3K1 group (MAP3K1, MAP3K2, MAP3K3, MAP3K4, 112969323 [MAP3K3]), MAPK7, PLA2G4A group (PLA2G4A, 112964020 [PLA2G4], 112964026 [PLA2G4], 112964030 [PLA2G4], 112964031 [PLA2G4], 112964046 [PLA2G4], 112964047 [PLA2G4], 112964048 [PLA2G4], 112964049 [PLA2G4], 112964063 [PLA2G4]), PLD1, SRC and PTK2B.
* PRKCA/PRKCB/PRKCD activates RAF1 by phosphorylation.
* MAP3K1 group activates MAP2K6/112974370 [MAP2K3] by phosphorylation.
* MAP2K6/112974370 [MAP2K3] activates MAPK13 group (MAPK13, MAPK14, MAPK11, MAPK12) by phosphorylation.
* SRC acts indirectly on CDC42.
* SRC activates EGFR by phosphorylation.
* SRC indirectly activates HRAS group (HRAS, KRAS, NRAS, 112964650 [KRAS]).
* CDC42 acts indirectly on MAP3K1.
* MAP3K1 activates MAP2K4/112964469 [MAP2K7] by phosphorylation.
* MAP2K4/112964469 [MAP2K7] activates MAPK8/MAPK9/MAPK10 by phosphorylation.
* MAPK8/MAPK9/MAPK10 activates JUN by phosphorylation.
* EGFR activates GRB2.
* GRB2 activates SOS2/SOS1.
* SOS2/SOS1 activates HRAS group.
* HRAS group activates RAF1.
* RAF1 activates MAP2K1/MAP2K2 by phosphorylation.
* MAP2K1/MAP2K2 activates MAPK1 by phosphorylation.
* MAPK1 activates EGR1 by phosphorylation.
* MMP2 activates HBEGF.
* HBEGF activates EGFR.

Genes
* GNRH1 (112973654): progonadoliberin-1 [K05252]
* 112970113: gonadotropin-releasing hormone II receptor-like [K04280]
* 112975541: gonadotropin-releasing hormone II receptor-like [K04280]
* 112963564: gonadotropin-releasing hormone receptor-like [K04280]
* 112961020: guanine nucleotide-binding protein G(s) subunit alpha [K04632]
* ADCY1 (112965172): adenylate cyclase type 1 [K08041; EC 4.6.1.1]
* ADCY2 (112974051): adenylate cyclase type 2 [K08042; EC 4.6.1.1]
* ADCY3 (112966650): adenylate cyclase type 3 [K08043; EC 4.6.1.1]
* ADCY5 (112973826): adenylate cyclase type 5 [K08045; EC 4.6.1.1]
* ADCY6 (112975226): adenylate cyclase type 6 [K08046; EC 4.6.1.1]
* ADCY7 (112967538): adenylate cyclase type 7 isoform X1 [K08047; EC 4.6.1.1]
* ADCY8 (112971840): LOW QUALITY PROTEIN: adenylate cyclase type 8 [K08048; EC 4.6.1.1]
* ADCY9 (112965855): adenylate cyclase type 9 isoform X1 [K08049; EC 4.6.1.1]
* 112966442: cAMP-dependent protein kinase catalytic subunit alpha-like [K04345; EC 2.7.11.11]
* PRKACB (112961880): cAMP-dependent protein kinase catalytic subunit beta [K04345; EC 2.7.11.11]
* ATF4 (112965719): cyclic AMP-dependent transcription factor ATF-4 [K04374]
* 112965399: guanine nucleotide-binding protein G(q) subunit alpha [K04634]
* GNA11 (112973885): guanine nucleotide-binding protein subunit alpha-11 [K04635]
* PLCB2 (112969665): 1-phosphatidylinositol 4,5-bisphosphate phosphodiesterase beta-2 isoform X1 [K05858; EC 3.1.4.11]
* PLCB1 (112965294): 1-phosphatidylinositol 4,5-bisphosphate phosphodiesterase beta-1 [K05858; EC 3.1.4.11]
* PLCB4 (112965307): 1-phosphatidylinositol 4,5-bisphosphate phosphodiesterase beta-4 isoform X1 [K05858; EC 3.1.4.11]
* ITPR1 (112970422): inositol 1,4,5-trisphosphate receptor type 1 isoform X1 [K04958]
* ITPR2 (112966593): inositol 1,4,5-trisphosphate receptor type 2 isoform X1 [K04959]
* ITPR3 (112961456): inositol 1,4,5-trisphosphate receptor type 3 isoform X1 [K04960]
* CALM1 (112972616): LOW QUALITY PROTEIN: calmodulin-1 [K02183]
* CALM2 (112962894): calmodulin-2 [K02183]
* CALML4 (112963584): calmodulin-like protein 4 [K02183]
* CAMK2A (112964734): calcium/calmodulin-dependent protein kinase type II subunit alpha isoform X1 [K04515; EC 2.7.11.17]
* CAMK2G (112961022): calcium/calmodulin-dependent protein kinase type II subunit gamma isoform X1 [K04515; EC 2.7.11.17]
* CAMK2D (112974892): calcium/calmodulin-dependent protein kinase type II subunit delta isoform X1 [K04515; EC 2.7.11.17]
* PRKCA (112966930): protein kinase C alpha type [K02677; EC 2.7.11.13]
* PRKCB (112975652): protein kinase C beta type isoform X1 [K19662; EC 2.7.11.13]
* PRKCD (112972980): protein kinase C delta type isoform X1 [K06068; EC 2.7.11.13]
* CACNA1C (112968301): LOW QUALITY PROTEIN: voltage-dependent L-type calcium channel subunit alpha-1C [K04850]
* CACNA1D (112971310): voltage-dependent L-type calcium channel subunit alpha-1D isoform X1 [K04851]
* 112972618: LOW QUALITY PROTEIN: voltage-dependent L-type calcium channel subunit alpha-1D-like [K04853]
* 112961842: voltage-dependent L-type calcium channel subunit alpha-1S-like [K04857]
* MAP3K1 (112970357): mitogen-activated protein kinase kinase kinase 1 [K04416; EC 2.7.11.25]
* MAP3K2 (112972018): mitogen-activated protein kinase kinase kinase 2 isoform X1 [K04420; EC 2.7.11.25]
* MAP3K3 (112962749): mitogen-activated protein kinase kinase kinase 3 isoform X1 [K04421; EC 2.7.11.25]
* 112969323: mitogen-activated protein kinase kinase kinase 3-like isoform X1 [K04421; EC 2.7.11.25]
* MAP3K4 (112966410): mitogen-activated protein kinase kinase kinase 4 isoform X1 [K04428; EC 2.7.11.25]
* 112974370: dual specificity mitogen-activated protein kinase kinase 3 isoform X1 [K04432; EC 2.7.12.2]
* MAP2K6 (112966967): dual specificity mitogen-activated protein kinase kinase 6 [K04433; EC 2.7.12.2]
* MAPK13 (112961437): mitogen-activated protein kinase 13 isoform X1 [K04441; EC 2.7.11.24]
* MAPK14 (112961439): mitogen-activated protein kinase 14 isoform X1 [K04441; EC 2.7.11.24]
* MAPK11 (112973525): mitogen-activated protein kinase 11 isoform X1 [K04441; EC 2.7.11.24]
* MAPK12 (112973531): mitogen-activated protein kinase 12 [K04441; EC 2.7.11.24]
* MAPK7 (112966431): mitogen-activated protein kinase 7 [K04464; EC 2.7.11.24]
* 112964020: cytosolic phospholipase A2 zeta-like isoform X1 [K16342; EC 3.1.1.4]
* 112964026: cytosolic phospholipase A2 beta-like [K16342; EC 3.1.1.4]
* 112964030: cytosolic phospholipase A2 epsilon-like [K16342; EC 3.1.1.4]
* 112964031: cytosolic phospholipase A2 epsilon-like [K16342; EC 3.1.1.4]
* 112964046: cytosolic phospholipase A2 epsilon-like [K16342; EC 3.1.1.4]
* 112964047: cytosolic phospholipase A2 epsilon-like [K16342; EC 3.1.1.4]
* 112964048: cytosolic phospholipase A2 epsilon-like [K16342; EC 3.1.1.4]
* 112964049: cytosolic phospholipase A2 epsilon-like [K16342; EC 3.1.1.4]
* 112964063: cytosolic phospholipase A2 zeta-like [K16342; EC 3.1.1.4]
* PLA2G4A (112964574): cytosolic phospholipase A2 [K16342; EC 3.1.1.4]
* PLD1 (112963539): phospholipase D1 isoform X1 [K01115; EC 3.1.4.4]
* SRC (112971417): proto-oncogene tyrosine-protein kinase Src [K05704; EC 2.7.10.2]
* CDC42 (112966852): cell division control protein 42 homolog [K04393]
* MAP2K4 (112970862): dual specificity mitogen-activated protein kinase kinase 4 isoform X1 [K04430; EC 2.7.12.2]
* 112964469: uncharacterized protein LOC112964469 [K04431; EC 2.7.12.2]
* MAPK8 (112963855): mitogen-activated protein kinase 8 [K04440; EC 2.7.11.24]
* MAPK9 (112964950): mitogen-activated protein kinase 9 isoform X1 [K04440; EC 2.7.11.24]
* MAPK10 (112967355): mitogen-activated protein kinase 10 isoform X1 [K04440; EC 2.7.11.24]
* JUN (112967663): transcription factor AP-1 [K04448]
* CGA (112964479): glycoprotein hormones alpha chain [K08522]
* FSHB (112970387): follitropin subunit beta [K05250]
* PTK2B (112966660): protein-tyrosine kinase 2-beta [K05871; EC 2.7.10.2]
* MMP2 (112967552): 72 kDa type IV collagenase [K01398; EC 3.4.24.24]
* HBEGF (112967120): proheparin-binding EGF-like growth factor [K08523]
* EGFR (112970678): epidermal growth factor receptor [K04361; EC 2.7.10.1]
* GRB2 (112977701): growth factor receptor-bound protein 2 isoform X1 [K04364]
* SOS2 (112961175): son of sevenless homolog 2 [K03099]
* SOS1 (112973187): son of sevenless homolog 1 isoform X1 [K03099]
* HRAS (112962697): GTPase HRas [K02833]
* 112964650: GTPase HRas-like [K07827]
* KRAS (112966580): GTPase KRas isoform X1 [K07827]
* NRAS (112971673): GTPase NRas isoform X1 [K07828]
* RAF1 (112966394): RAF proto-oncogene serine/threonine-protein kinase isoform X1 [K04366; EC 2.7.11.1]
* MAP2K1 (112970007): dual specificity mitogen-activated protein kinase kinase 1 isoform X1 [K04368; EC 2.7.12.2]
* MAP2K2 (112972305): dual specificity mitogen-activated protein kinase kinase 2 [K04369; EC 2.7.12.2]
* MAPK1 (112978378): mitogen-activated protein kinase 1 isoform X1 [K04371; EC 2.7.11.24]
* EGR1 (112964839): early growth response protein 1 [K09203]

Name of this pathway: GnRH signaling pathway - Apteryx rowi (Okarito brown kiwi)
KEGG pathway arow04912
Class: Organismal Systems > Endocrine system

Gonadotropin-releasing hormone (GnRH) secretion from the hypothalamus acts upon its receptor in the anterior pituitary to regulate the production and release of the gonadotropins, LH and FSH. The GnRHR is coupled to Gq/11 proteins to activate phospholipase C which transmits its signal to diacylglycerol (DAG) and inositol 1,4,5-trisphosphate (IP3). DAG activates the intracellular protein kinase C (PKC) pathway and IP3 stimulates release of intracellular calcium. In addition to the classical Gq/11, coupling of Gs is occasionally observed in a cell-specific fashion. Signaling downstream of protein kinase C (PKC) leads to transactivation of the epidermal growth factor (EGF) receptor and activation of mitogen-activated protein kinases (MAPKs), including extracellular-signal-regulated kinase (ERK), Jun N-terminal kinase (JNK) and p38 MAPK. Active MAPKs translocate to the nucleus, resulting in activation of transcription factors and rapid induction of early genes.
